Organism: Erigeron canadensis
Source: MapMan bin assignment (PLAZA 5.0)

Poly(A)-specific ribonuclease (1):
ECA236G0853

CCR4-NOT complex (14):
ECA233G0924, ECA233G2637, ECA233G5856, ECA234G0500, ECA236G0609, ECA236G0810, ECA236G3227, ECA238G1845, ECA238G3293, ECA240G2378, ECA246G2328, ECA247G3976, ECA247G4039, ECA248G2312

MapMan bin: RNA processing > RNA surveillance > mRNA deadenylation-dependent decay > mRNA deadenylation
Identifier: 16.4.2.1
Parent bin: RNA processing > RNA surveillance > mRNA deadenylation-dependent decay
Child terms with annotated genes: RNA processing > RNA surveillance > mRNA deadenylation-dependent decay > mRNA deadenylation > poly(A)-specific ribonuclease (PARN) (1); RNA processing > RNA surveillance > mRNA deadenylation-dependent decay > mRNA deadenylation > CCR4-NOT complex (14)
